Lipid IV(A) biosynthesis in Prochlorococcus marinus str. MIT 9313

Class: Glycolipid biosynthesis. Proteins placed by automatic annotation (unreviewed entries).

Sub-pathway: lipid IV(A) from (3R)-3-hydroxytetradecanoyl-[acyl-carrier-protein] and UDP-N-acetyl-alpha-D-glucosamine
Step 2 of 6: UDP-3-O-acyl-N-acetylglucosamine deacetylase (EC 3.5.1.108). Genes: lpxC (PMT_1412, Q7V5X3)
  a UDP-3-O-[(3R)-3-hydroxyacyl]-N-acetyl-alpha-D-glucosamine + H2O = a UDP-3-O-[(3R)-3-hydroxyacyl]-alpha-D-glucosamine + acetate [RHEA:67816]
